Organism: Chromera velia. Proteins placed by automatic annotation (unreviewed entries).

Sub-pathway: malonyl-CoA from acetyl-CoA
Step 1 of 1: biotin carboxylase (EC 6.3.4.14); acetyl-CoA carboxylase (EC 6.4.1.2). Genes: A0A059T311
  N(6)-biotinyl-L-lysyl-[protein] + hydrogencarbonate + ATP = N(6)-carboxybiotinyl-L-lysyl-[protein] + ADP + phosphate + H(+) [RHEA:13501]
  hydrogencarbonate + acetyl-CoA + ATP = malonyl-CoA + ADP + phosphate + H(+) [RHEA:11308]

Pathway: malonyl-CoA biosynthesis (lipid metabolism) in Chromera velia.
